# Oxidative phosphorylation - Corynebacterium liangguodongii
KEGG pathway clia00190
Organism: Corynebacterium liangguodongii (Prokaryotes > Bacteria > Actinomycetota > Corynebacterium)
Projected from a reference pathway through KEGG orthologs, so not all of it need apply to this organism.
Class: Metabolism > Energy metabolism

Reactions
Succinate + Quinone => Fumarate + Hydroquinone. Quinone + Succinate <=> Hydroquinone + Fumarate (R02164, EC 1.3.5.1). Catalysed by succinate dehydrogenase flavoprotein subunit: C3E79_01165; succinate dehydrogenase iron-sulfur subunit: C3E79_01170; succinate dehydrogenase cytochrome b subunit: C3E79_01160.

Other genes on the map
C3E79_05430: FAD-dependent oxidoreductase [K03885; EC 1.6.5.9]
C3E79_07670: menaquinol-cytochrome C reductase [K03890; EC 7.1.1.8]
C3E79_07665: cytochrome b [K03891; EC 7.1.1.8]
C3E79_07675: cytochrome C [K03889; EC 7.1.1.8]
C3E79_05795: protoheme IX farnesyltransferase [K02257; EC 2.5.1.141]
C3E79_07685: cytochrome-c oxidase [K27109; EC 7.1.1.9]
C3E79_07680: cytochrome B [K02276; EC 7.1.1.9]
ctaD (C3E79_08900): cytochrome c oxidase subunit I [K02274; EC 7.1.1.9]
C3E79_07690: cytochrome B [K02275; EC 7.1.1.9]
C3E79_05785: cytochrome B [K02259; EC 1.17.99.9]
C3E79_04885: cytochrome ubiquinol oxidase subunit I [K00425; EC 7.1.1.7]
cydB (C3E79_04880): cytochrome d ubiquinol oxidase subunit II [K00426; EC 7.1.1.7]
C3E79_04505: F0F1 ATP synthase subunit alpha [K02111; EC 7.1.2.2, 7.2.2.1]
atpD (C3E79_04515): F0F1 ATP synthase subunit beta [K02112; EC 7.1.2.2, 7.2.2.1]
C3E79_04510: F0F1 ATP synthase subunit gamma [K02115]
C3E79_04500: F0F1 ATP synthase subunit delta [K02113]
C3E79_04520: F0F1 ATP synthase subunit epsilon [K02114]
atpB (C3E79_04485): ATP synthase F0 subunit A [K02108]
C3E79_04495: F0F1 ATP synthase subunit B [K02109]
C3E79_04490: ATP F0F1 synthase subunit C [K02110]
C3E79_09450: inorganic pyrophosphatase [K01507; EC 3.6.1.1]
ppk2 (C3E79_03675): polyphosphate kinase 2 [K22468; EC 2.7.4.34]
ppk2 (C3E79_09510): polyphosphate kinase 2 [K22468; EC 2.7.4.34]

Modules complete in this genome
Cytochrome bc1 complex respiratory unit (M00151)
Cytochrome c oxidase, prokaryotes (M00155)
F-type ATPase, prokaryotes and chloroplasts (M00157)
